DUMP biosynthesis in Hephaestia caeni

Class: Pyrimidine metabolism. Proteins placed by automatic annotation (unreviewed entries).

Sub-pathway: dUMP from dCTP (dUTP route)
Step 1 of 2: dCTP deaminase (EC 3.5.4.13). Genes: dcd (DFR49_1823, A0A397P6E4)
  dCTP + H2O + H(+) = dUTP + NH4(+) [RHEA:22680]
Step 2 of 2: dUTP diphosphatase (EC 3.6.1.23). Genes: dut (DFR49_4040, A0A397NMC5)
  dUTP + H2O = dUMP + diphosphate + H(+) [RHEA:10248]
